Path2Models BMID000000142661: Linoleic acid metabolism
Organism: Erwinia sp. (strain Ejp617)
1 reaction and 1 gene.
The model assigns no subsystems; reactions are grouped by the KEGG pathway of their KEGG reaction, so a group may be only a fragment of its pathway. Arrows are two-way because the pipeline did not curate directions.

1. Phosphatidylcholine 2-acylhydrolase, EC 3.1.1.4
   linoleate + 1-acylglycerophosphocholine <-> a 1,2-diacyl-sn-glycero-3-phosphocholine + H2O  (intracellular)
   Genes: EJP617_14080